Organism: Rhodopseudomonas palustris CGA009, genome GCF_000195775.2 (Alphaproteobacteria); 8 of 12 orthologous groups of one pathway present.

- AtpA, FoF1-type ATP synthase, alpha subunit (COG0056; EC 7.1.2.2): TX73_RS00925 (WP_011155746.1, 510 aa)
  ATP + H2O + 4 H(+)(in) = ADP + phosphate + 5 H(+)(out)
- AtpD, FoF1-type ATP synthase, beta subunit (COG0055; EC 7.1.2.2): TX73_RS00915 (WP_011155744.1, 476 aa)
  ATP + H2O + 4 H(+)(in) = ADP + phosphate + 5 H(+)(out)
- AtpG, FoF1-type ATP synthase, gamma subunit (COG0224; EC 7.1.2.2): TX73_RS00920 (WP_011155745.1, 291 aa)
  ATP + H2O + 4 H(+)(in) = ADP + phosphate + 5 H(+)(out)
- AtpH, FoF1-type ATP synthase, delta subunit (COG0712; EC 7.1.2.2): TX73_RS00930 (WP_011155747.1, 186 aa)
  ATP + H2O + 4 H(+)(in) = ADP + phosphate + 5 H(+)(out)
- AtpC, FoF1-type ATP synthase, epsilon subunit (COG0355; EC 7.1.2.2): TX73_RS00910 (WP_011155743.1, 135 aa)
  ATP + H2O + 4 H(+)(in) = ADP + phosphate + 5 H(+)(out)
- AtpB, FoF1-type ATP synthase, membrane subunit a (COG0356; EC 7.1.2.2): TX73_RS04360 (WP_011156597.1, 248 aa)
  ATP + H2O + 4 H(+)(in) = ADP + phosphate + 5 H(+)(out)
- AtpF, FoF1-type ATP synthase, membrane subunit b or b' (COG0711; EC 7.1.2.2): TX73_RS04345 (WP_011156595.1, 163 aa), TX73_RS04350 (WP_011156596.1, 185 aa)
  ATP + H2O + 4 H(+)(in) = ADP + phosphate + 5 H(+)(out)
- AtpZ, FoF1-type ATP synthase AtpZ/Atp1/AtpQ subunit, putative Ca2+/Mg2+ transporter (COG5336; EC 7.1.2.2): TX73_RS04365 (WP_011156598.1, 128 aa)
  ATP + H2O + 4 H(+)(in) = ADP + phosphate + 5 H(+)(out)
Not found in this genome: AtpE (COG0636), AtpI (COG3312), Atp1 (COG5756), AtpR (COG5757)

Pathway or system: FoF1-type ATP synthase.
